Target: Rmc1
Organism: Rattus norvegicus (translated from human by orthology)
Identifier: Q5PPI8

Regulation collected from pathway and interaction resources:
A0A0G2JSI8 regulates transcription of Rmc1 [HTRIdb; PMID 20610535]
Foxp3 regulates transcription of Rmc1 [HTRIdb; PMID 20554955]